# Amino sugar and nucleotide sugar metabolism - Felis catus (domestic cat)
KEGG pathway fca00520
Organism: Felis catus (domestic cat) (Eukaryotes > Animals > Mammals > Carnivora)
Projected from a reference pathway through KEGG orthologs, so not all of it need apply to this organism.
Class: Metabolism > Glycan biosynthesis and metabolism

## UDP-GlcNAc biosynthesis, eukaryotes, Fru-6P => UDP-GlcNAc (module M00892, complete in this genome)
(1) D-Fructose 6-phosphate => D-Glucosamine 6-phosphate. L-Glutamine + D-Fructose 6-phosphate <=> L-Glutamate + D-Glucosamine 6-phosphate (R00768, EC 2.6.1.16). Catalysed by glutamine---fructose-6-phosphate transaminase (isomerizing): GFPT2 (101084509), GFPT1 (101093346).
(2) D-Glucosamine 6-phosphate => N-Acetyl-D-glucosamine 6-phosphate. Acetyl-CoA + D-Glucosamine 6-phosphate <=> CoA + N-Acetyl-D-glucosamine 6-phosphate (R02058, EC 2.3.1.4). Catalysed by glucosamine-phosphate N-acetyltransferase: GNPNAT1 (101099305).
(3) N-Acetyl-D-glucosamine 6-phosphate <=> N-Acetyl-alpha-D-glucosamine 1-phosphate (R08193, EC 5.4.2.3). Catalysed by phosphoacetylglucosamine mutase: PGM3 (101081633).
(4) N-Acetyl-alpha-D-glucosamine 1-phosphate => UDP-N-acetyl-alpha-D-glucosamine. UTP + N-Acetyl-alpha-D-glucosamine 1-phosphate <=> Diphosphate + UDP-N-acetyl-alpha-D-glucosamine (R00416, EC 2.7.7.23). Catalysed by UDP-N-acetylglucosamine/UDP-N-acetylgalactosamine diphosphorylase: UAP1L1 (101101095), UAP1 (101083738).

## UDP-Glc biosynthesis, Glc => UDP-Glc (module M00549, complete in this genome)
(1) alpha-D-Glucose => alpha-D-Glucose 6-phosphate. ATP + alpha-D-Glucose <=> ADP + alpha-D-Glucose 6-phosphate (R01786, EC 2.7.1.1, 2.7.1.2). Catalysed by hexokinase: HK2 (101089344), HKDC1 (101094295), HK1 (101098403), HK3 (101080358); glucokinase: GCK (100037406).
(2) alpha-D-Glucose 6-phosphate <=> D-Glucose 1-phosphate. D-Glucose 1-phosphate <=> alpha-D-Glucose 6-phosphate (R00959, EC 5.4.2.2). Catalysed by phosphoglucomutase: PGM1 (101083353); phosphoglucomutase / phosphopentomutase: PGM2 (101095577).
(3) D-Glucose 1-phosphate <=> UDP-glucose. UTP + D-Glucose 1-phosphate <=> Diphosphate + UDP-glucose (R00289, EC 2.7.7.9). Catalysed by UTP--glucose-1-phosphate uridylyltransferase: UGP2 (101081721).

## GDP-Man biosynthesis, Man => GDP-Man (module M01015, complete in this genome)
(1) D-Mannose => D-Mannose 6-phosphate. ATP + D-Mannose <=> ADP + D-Mannose 6-phosphate (R01326, EC 2.7.1.1). Catalysed by hexokinase: HK2, HKDC1, HK1, HK3.
(2) D-Mannose 6-phosphate <=> D-Mannose 1-phosphate (R01818, EC 5.4.2.8). Catalysed by phosphomannomutase: PMM2 (101088803), PMM1 (101080900).
(3) D-Mannose 1-phosphate <=> GDP-mannose. GTP + D-Mannose 1-phosphate <=> Diphosphate + GDP-mannose (R00885, EC 2.7.7.13). Catalysed by mannose-1-phosphate guanylyltransferase: GMPPB (101086635), GMPPA (101097268).

## UDP-Gal biosynthesis, Gal => UDP-Gal (module M00554, complete in this genome)
(1) alpha-D-Galactose => alpha-D-Galactose 1-phosphate. ATP + alpha-D-Galactose <=> ADP + alpha-D-Galactose 1-phosphate (R01092, EC 2.7.1.6). Catalysed by galactokinase: GALK1 (101095211).
(2) alpha-D-Galactose 1-phosphate <=> UDP-alpha-D-galactose. UDP-glucose + alpha-D-Galactose 1-phosphate <=> D-Glucose 1-phosphate + UDP-alpha-D-galactose (R00955, EC 2.7.7.12). Catalysed by UDPglucose--hexose-1-phosphate uridylyltransferase: GALT (101085503).

## GDP-L-Fuc biosynthesis, L-Fuc => GDP-L-Fuc (module M01001, complete in this genome)
(1) L-Fucose => L-Fucose 1-phosphate. ATP + L-Fucose <=> ADP + L-Fucose 1-phosphate (R03161, EC 2.7.1.52). Catalysed by fucokinase: FCSK (101094896).
(2) L-Fucose 1-phosphate <=> GDP-L-fucose. GTP + L-Fucose 1-phosphate <=> Diphosphate + GDP-L-fucose (R01951, EC 2.7.7.30). Catalysed by fucose-1-phosphate guanylyltransferase: FPGT (101085816).

## UDP-Xyl/L-Ara biosynthesis, UDP-Glc => UDP-Xyl => UDP-L-Ala (module M00997, partly present)
(1) UDP-glucose => UDP-glucuronate. UDP-glucose + H2O + 2 NAD+ <=> UDP-glucuronate + 2 NADH + 2 H+ (R00286, EC 1.1.1.22). Catalysed by UDPglucose 6-dehydrogenase: UGDH (101083081).
(2) UDP-glucuronate => UDP-D-xylose. UDP-glucuronate <=> UDP-D-xylose + CO2 (R01384, EC 4.1.1.35). Catalysed by UDP-glucuronate decarboxylase: UXS1 (101099113).
(3) UDP-D-xylose <=> UDP-L-arabinose. Reaction R01473. No gene is listed for this step.

## Further reactions
- N-Acetyl-alpha-D-galactosamine 1-phosphate <=> UDP-N-acetyl-D-galactosamine. UTP + N-Acetyl-alpha-D-galactosamine 1-phosphate <=> Diphosphate + UDP-N-acetyl-D-galactosamine (R10183, EC 2.7.7.83). Catalysed by UDP-N-acetylglucosamine/UDP-N-acetylgalactosamine diphosphorylase: UAP1L1, UAP1.
- N-Acetyl-D-glucosamine => N-Acetyl-D-glucosamine 6-phosphate. ATP + N-Acetyl-D-glucosamine <=> ADP + N-Acetyl-D-glucosamine 6-phosphate (R01201, EC 2.7.1.59). Catalysed by N-acetylglucosamine kinase: NAGK (101098786).
- D-Fructose 6-phosphate <=> D-Mannose 6-phosphate. D-Mannose 6-phosphate <=> D-Fructose 6-phosphate (R00772, EC 5.3.1.8). Catalysed by mannose-6-phosphate isomerase: MPI (101082316).
- UDP-glucose <=> UDP-alpha-D-galactose (R00291, EC 5.1.3.2). Catalysed by UDP-glucose 4-epimerase: GALE (101099312).
- D-Glucosamine 6-phosphate => D-Fructose 6-phosphate. D-Glucosamine 6-phosphate + H2O <=> D-Fructose 6-phosphate + Ammonia (R00765, EC 3.5.99.6). Catalysed by glucosamine-6-phosphate deaminase: GNPDA1 (101081521), GNPDA2 (101099377).
- Chitin => N-Acetyl-D-glucosamine. Chitin + H2O <=> N-Acetyl-D-glucosamine + Chitin (R01206, EC 3.2.1.14). Catalysed by chitinase: CHIT1 (101081696), CHIA (101096501).
- N-Acetyl-D-glucosamine <=> N-Acetyl-D-mannosamine (R01207, EC 5.1.3.8). Catalysed by N-acylglucosamine 2-epimerase: RENBP (101089754).
- N-Acetyl-D-mannosamine => N-Acetyl-D-mannosamine 6-phosphate. ATP + N-Acetyl-D-mannosamine <=> ADP + N-Acetyl-D-mannosamine 6-phosphate (R02705, EC 2.7.1.60). Catalysed by bifunctional UDP-N-acetylglucosamine 2-epimerase / N-acetylmannosamine kinase: GNE (101098411).
- N-Acetyl-D-glucosamine 6-phosphate => D-Glucosamine 6-phosphate. N-Acetyl-D-glucosamine 6-phosphate + H2O <=> D-Glucosamine 6-phosphate + Acetate (R02059, EC 3.5.1.25). Catalysed by N-acetylglucosamine-6-phosphate deacetylase: AMDHD2 (101080421).
- D-Glucosamine => D-Glucosamine 6-phosphate. ATP + D-Glucosamine <=> ADP + D-Glucosamine 6-phosphate (R01961, EC 2.7.1.1). Catalysed by hexokinase: HK2, HKDC1, HK1, HK3.
- Chitin => Chitobiose. Chitin + H2O <=> Chitobiose + Chitin (R02334, EC 3.2.1.14). Catalysed by chitinase: CHIT1, CHIA.
- Chitobiose => N-Acetyl-D-glucosamine. Chitobiose + H2O <=> 2 N-Acetyl-D-glucosamine (R00022, EC 3.2.1.52). Catalysed by hexosaminidase: HEXB (493928), HEXA (101091627).
- alpha-D-Glucose 6-phosphate <=> beta-D-Fructose 6-phosphate (R02740, EC 5.3.1.9). Catalysed by glucose-6-phosphate isomerase: GPI (101082360).
- alpha-D-Glucose 6-phosphate <=> D-Fructose 6-phosphate (R13199, EC 5.3.1.9). Catalysed by glucose-6-phosphate isomerase: GPI.
- GDP-L-fucose <=> GDP-4-dehydro-6-deoxy-D-mannose. GDP-L-fucose + NADP+ <=> GDP-4-dehydro-6-deoxy-D-mannose + NADPH + H+ (R05692, EC 1.1.1.271). Catalysed by GDP-L-fucose synthase: GFUS (101099433).
- D-Fructose => D-Fructose 6-phosphate. ATP + D-Fructose <=> ADP + D-Fructose 6-phosphate (R00760, EC 2.7.1.1). Catalysed by hexokinase: HK2, HKDC1, HK1, HK3.
- N-Acetyl-D-galactosamine => N-Acetyl-alpha-D-galactosamine 1-phosphate. N-Acetyl-D-galactosamine + ATP <=> N-Acetyl-alpha-D-galactosamine 1-phosphate + ADP (R08967, EC 2.7.1.157). Catalysed by N-acetylgalactosamine kinase: GALK2 (101097562).

## Other genes on the map
- NANS (101092303): sialic acid synthase isoform X1 [K05304; EC 2.5.1.56, 2.5.1.57, 2.5.1.132]
- NANP (101092842): N-acylneuraminate-9-phosphatase isoform X1 [K01097; EC 3.1.3.29]
- NPL (101091498): N-acetylneuraminate lyase isoform X1 [K01639; EC 4.1.3.3]
- CMAS (101096901): N-acylneuraminate cytidylyltransferase [K21749; EC 2.7.7.43, 2.7.7.92]
- CMAH (100750220): cytidine monophospho-N-acetylneuraminic acid hydroxylase [K08080; EC 1.14.18.2]
- CYB5R4 (101083174): cytochrome b5 reductase 4 isoform X2 [K00326; EC 1.6.2.2]
- 101099773: NADH-cytochrome b5 reductase 1 [K00326; EC 1.6.2.2]
- CYB5R2 (101082689): NADH-cytochrome b5 reductase 2 [K00326; EC 1.6.2.2]
- CYB5R3 (101091382): NADH-cytochrome b5 reductase 3 [K00326; EC 1.6.2.2]
- CYB5R5 (101096748): NADH-cytochrome b5 reductase-like [K00326; EC 1.6.2.2]
- GMDS (101086651): GDP-mannose 4,6 dehydratase isoform X1 [K01711; EC 4.2.1.47]

## Compounds on the reference map, across all species
UDP-glucose; D-Glucose; UDP-N-acetyl-alpha-D-glucosamine; UDP-alpha-D-galactose; D-Fructose 6-phosphate; D-Fructose; GDP-mannose; D-Glucose 1-phosphate; N-Acetyl-D-glucosamine; D-Mannose; UDP-glucuronate; D-Xylose; UDP-D-xylose; D-Glucuronate; UDP-N-acetyl-D-galactosamine; D-Arabinose; L-Arabinose; alpha-D-Glucose; D-Mannose 6-phosphate; GDP-L-fucose; D-Glucosamine; D-Galacturonate; D-Glucosamine 6-phosphate; N-Acetyl-D-glucosamine 6-phosphate; GDP-glucose; alpha-D-Galactose 1-phosphate; Chitin; ADP-glucose; CDP-glucose; UDP-D-galacturonate; D-Mannose 1-phosphate; N-Acetyl-D-mannosamine; alpha-D-Glucose 6-phosphate; Pectin; Chitosan; dTDP-glucose; UDP-L-arabinose; GDP-D-mannuronate; alpha-D-Galactose; L-Fucose; UDP-N-acetylmuramate; N-Acetyl-D-galactosamine; UDP-N-acetyl-D-mannosamine; UDP-apiose; Chitobiose; D-Galactosamine; GDP-L-galactose; 1,4-beta-D-Xylan; Arabinan; N-Acetylmuramate; L-Fucose 1-phosphate; UDP-alpha-D-galactofuranose; alpha-D-Xylose 1-phosphate; beta-L-Arabinose 1-phosphate; 1-Phospho-alpha-D-galacturonate; N-Acetyl-D-mannosamine 6-phosphate; N-Acetyl-alpha-D-glucosamine 1-phosphate; UDP-N-acetyl-3-(1-carboxyvinyl)-D-glucosamine; D-Glucuronate 1-phosphate; D-Glucosaminide; alpha-D-Glucosamine 1-phosphate; N-Acetyl-D-galactosamine 6-phosphate; D-Galactosamine 6-phosphate; UDP-6-sulfoquinovose; GDP-L-gulose; alpha-D-Arabinopyranose 1-phosphate; N-Acetylmuramic acid 6-phosphate; GDP-D-arabinopyranose; N-Acetyl-alpha-D-galactosamine 1-phosphate; UDP-L-arabinofuranose; 1,6-Anhydro-N-acetyl-beta-muramate; N-Acetylmuramic acid alpha-1-phosphate; alpha-D-Galactosamine 1-phosphate

## Modules complete in this genome
- UDP-Glc biosynthesis, Glc => UDP-Glc (M00549)
- UDP-Gal biosynthesis, Gal => UDP-Gal (M00554)
- UDP-GlcNAc biosynthesis, eukaryotes, Fru-6P => UDP-GlcNAc (M00892)
- UDP-GlcNAc biosynthesis, GlcNAc => UDP-GlcNAc (M01003)
- GDP-Man biosynthesis, Man => GDP-Man (M01015)
- GDP-L-Fuc biosynthesis, L-Fuc => GDP-L-Fuc (M01001)
- GDP-Man biosynthesis, Fru-6P => GDP-Man (M01000)

## Related pathways
- Glycolysis / Gluconeogenesis; Pentose and glucuronate interconversions; Fructose and mannose metabolism; Galactose metabolism; Ascorbate and aldarate metabolism; Starch and sucrose metabolism; N-Glycan biosynthesis; Neomycin, kanamycin and gentamicin biosynthesis; Biosynthesis of various nucleotide sugars

## References
- Wyk P and Reeves P. Identification and sequence of the gene for abequose synthase, which confers antigenic specificity on group B salmonellae: homology with galactose epimerase. J Bacteriol 171:5687-93 (1989) PMID:2793832
- Thorson JS et al. Studies of the biosynthesis of 3,6-dideoxyhexoses: molecular cloning and characterization of the asc (ascarylose) region from Yersinia pseudotuberculosis serogroup VA. J Bacteriol 176:5483-93 (1994) PMID:8071227
- Kessler AC et al. Molecular analysis of the 3,6-dideoxyhexose pathway genes of Yersinia pseudotuberculosis serogroup IIA. J Bacteriol 175:1412-22 (1993) PMID:8444803
- Danese PN et al. Accumulation of the enterobacterial common antigen lipid II biosynthetic intermediate stimulates degP transcription in Escherichia coli. J Bacteriol 180:5875-84 (1998) PMID:9811644
- Skurnik M et al. Characterization of the O-antigen gene clusters of Yersinia pseudotuberculosis and the cryptic O-antigen gene cluster of Yersinia pestis shows that the plague bacillus is most closely related to and has evolved from Y. pseudotuberculosis serotype O:1b. Mol Microbiol 37:316-30 (2000) doi:10.1046/j.1365-2958.2000.01993.x
- Stover CK et al. Complete genome sequence of Pseudomonas aeruginosa PAO1, an opportunistic pathogen. Nature 406:959-64 (2000) doi:10.1038/35023079
- Ringenberg M et al. Redirection of sialic acid metabolism in genetically engineered Escherichia coli. Glycobiology 11:533-9 (2001) doi:10.1093/glycob/11.7.533
- McCoy AJ et al. In vitro and in vivo functional activity of Chlamydia MurA, a UDP-N-acetylglucosamine enolpyruvyl transferase involved in peptidoglycan synthesis and fosfomycin resistance. J Bacteriol 185:1218-28 (2003) doi:10.1128/JB.185.4.1218-1228.2003
- JACOBSON B and DAVIDSON EA. Biosynthesis of uronic acids by skin enzymes. I. Uridine diphosphate-D-glucuronic acid-5-epimerase. J Biol Chem 237:638-42 (1962)
- Seifert GJ. Nucleotide sugar interconversions and cell wall biosynthesis: how to bring the inside to the outside. Curr Opin Plant Biol 7:277-84 (2004) doi:10.1016/j.pbi.2004.03.004
- Uehara T and Park JT. The N-acetyl-D-glucosamine kinase of Escherichia coli and its role in murein recycling. J Bacteriol 186:7273-9 (2004) doi:10.1128/JB.186.21.7273-7279.2004
- Breazeale SD et al. A formyltransferase required for polymyxin resistance in Escherichia coli and the modification of lipid A with 4-Amino-4-deoxy-L-arabinose. Identification and function oF UDP-4-deoxy-4-formamido-L-arabinose. J Biol Chem 280:14154-67 (2005) doi:10.1074/jbc.M414265200
- Williams GJ et al. Structure and function of both domains of ArnA, a dual function decarboxylase and a formyltransferase, involved in 4-amino-4-deoxy-L-arabinose biosynthesis. J Biol Chem 280:23000-8 (2005) doi:10.1074/jbc.M501534200
- Maliekal P et al. Identification of the sequence encoding N-acetylneuraminate-9-phosphate phosphatase. Glycobiology 16:165-72 (2006) doi:10.1093/glycob/cwj050
- Campbell CT and Yarema KJ. Large-scale approaches for glycobiology. Genome Biol 6:236 (2005) doi:10.1186/gb-2005-6-11-236
- Uehara T et al. MurQ Etherase is required by Escherichia coli in order to metabolize anhydro-N-acetylmuramic acid obtained either from the environment or from its own cell wall. J Bacteriol 188:1660-2 (2006) doi:10.1128/JB.188.4.1660-1662.2006
- Lanot A et al. The glucosyltransferase UGT72E2 is responsible for monolignol 4-O-glucoside production in Arabidopsis thaliana. Plant J 48:286-95 (2006) doi:10.1111/j.1365-313X.2006.02872.x
- Muller R et al. Genome-wide analysis of the Arabidopsis leaf transcriptome reveals interaction of phosphate and sugar metabolism. Plant Physiol 143:156-71 (2007) doi:10.1104/pp.106.090167
- Oka T et al. Functional analysis of Arabidopsis thaliana RHM2/MUM4, a multidomain protein involved in UDP-D-glucose to UDP-L-rhamnose conversion. J Biol Chem 282:5389-403 (2007) doi:10.1074/jbc.M610196200
- Greenberg DE et al. Genome sequence analysis of the emerging human pathogenic acetic acid bacterium Granulibacter bethesdensis. J Bacteriol 189:8727-36 (2007) doi:10.1128/JB.00793-07
- Kotake T et al. A bifunctional enzyme with L-fucokinase and GDP-L-fucose pyrophosphorylase activities salvages free L-fucose in Arabidopsis. J Biol Chem 283:8125-35 (2008) doi:10.1074/jbc.M710078200
- Vorholter FJ et al. The genome of Xanthomonas campestris pv. campestris B100 and its use for the reconstruction of metabolic pathways involved in xanthan biosynthesis. J Biotechnol 134:33-45 (2008) doi:10.1016/j.jbiotec.2007.12.013
- Albermann C and Piepersberg W. Expression and identification of the RfbE protein from Vibrio cholerae O1 and its use for the enzymatic synthesis of GDP-D-perosamine. Glycobiology 11:655-61 (2001) doi:10.1093/glycob/11.8.655
